Organism: Hymenobacter jejuensis. Proteins placed by automatic annotation (unreviewed entries).

Sub-pathway: 2-dehydro-3-deoxy-D-gluconate from pectin
Step 1 of 5: pectinesterase (EC 3.1.1.11). Genes: FHG12_00015 (A0A5B7ZTR9), FHG12_00020 (A0A5B7ZXN9)
  [(1->4)-alpha-D-galacturonosyl methyl ester](n) + n H2O = [(1->4)-alpha-D-galacturonosyl](n) + n methanol + n H(+) [RHEA:22380]

Pathway: pectin degradation (glycan metabolism) in Hymenobacter jejuensis.
